Gluconeogenesis in Clostridium argentinense CDC 2741

Class: Carbohydrate biosynthesis. Proteins placed by automatic annotation (unreviewed entries).

Member: fructose-bisphosphatase (EC 3.1.3.11). Genes: fbp (U732_2832, A0A0C1TXB1)
  beta-D-fructose 1,6-bisphosphate + H2O = beta-D-fructose 6-phosphate + phosphate [RHEA:11064]
Member: glucose-6-phosphate isomerase (EC 5.3.1.9). Genes: pgi (U732_3243, A0A0C1UH61)
  alpha-D-glucose 6-phosphate = beta-D-fructose 6-phosphate [RHEA:11816]
Member: triose-phosphate isomerase (EC 5.3.1.1). Genes: tpiA (U732_2069, A0A0C1U0L4)
  D-glyceraldehyde 3-phosphate = dihydroxyacetone phosphate [RHEA:18585]
Member: phosphoenolpyruvate carboxykinase (ATP) (EC 4.1.1.49). Genes: pckA (U732_3175, A0A0C1U4I6)
  oxaloacetate + ATP = phosphoenolpyruvate + ADP + CO2 [RHEA:18617]
Member: L-serine ammonia-lyase (EC 4.3.1.17). Genes: sdaAB (U732_2016, A0A0C1U3R2)
  L-serine = pyruvate + NH4(+) [RHEA:19169]
